L-histidine biosynthesis in Mesorhizobium helmanticense

Class: Amino-acid biosynthesis. Proteins placed by automatic annotation (unreviewed entries).

Sub-pathway: L-histidine from 5-phospho-alpha-D-ribose 1-diphosphate
Step 1 of 9: ATP phosphoribosyltransferase (EC 2.4.2.17). Genes: hisG (C9427_07075, A0A2T4IZX9)
  1-(5-phospho-beta-D-ribosyl)-ATP + diphosphate = 5-phospho-alpha-D-ribose 1-diphosphate + ATP [RHEA:18473]
Step 2 of 9: phosphoribosyl-ATP diphosphatase (EC 3.6.1.31). Genes: hisE (C9427_10080, A0A2T4IXT4)
  1-(5-phospho-beta-D-ribosyl)-ATP + H2O = 1-(5-phospho-beta-D-ribosyl)-5'-AMP + diphosphate + H(+) [RHEA:22828]
Step 3 of 9: phosphoribosyl-AMP cyclohydrolase (EC 3.5.4.19); phosphoribosyl-ATP diphosphatase (EC 3.6.1.31). Genes: hisI (C9427_04670, A0A2T4J0U1)
  1-(5-phospho-beta-D-ribosyl)-5'-AMP + H2O = 1-(5-phospho-beta-D-ribosyl)-5-[(5-phospho-beta-D-ribosylamino)methylideneamino]imidazole-4-carboxamide [RHEA:20049]
  1-(5-phospho-beta-D-ribosyl)-ATP + H2O = 1-(5-phospho-beta-D-ribosyl)-5'-AMP + diphosphate + H(+) [RHEA:22828]
Step 4 of 9: 1-(5-phosphoribosyl)-5-[(5-phosphoribosylamino)methylideneamino]imidazole-4-carboxamide isomerase (EC 5.3.1.16). Genes: hisA (C9427_10065, A0A2T4IXN7)
  1-(5-phospho-beta-D-ribosyl)-5-[(5-phospho-beta-D-ribosylamino)methylideneamino]imidazole-4-carboxamide = 5-[(5-phospho-1-deoxy-D-ribulos-1-ylimino)methylamino]-1-(5-phospho-beta-D-ribosyl)imidazole-4-carboxamide [RHEA:15469]
Step 5 of 9: imidazole glycerol-phosphate synthase (EC 4.3.2.10). Genes: hisF (C9427_10075, A0A2T4IXP8)
  5-[(5-phospho-1-deoxy-D-ribulos-1-ylimino)methylamino]-1-(5-phospho-beta-D-ribosyl)imidazole-4-carboxamide + L-glutamine = D-erythro-1-(imidazol-4-yl)glycerol 3-phosphate + 5-amino-1-(5-phospho-beta-D-ribosyl)imidazole-4-carboxamide + L-glutamate + H(+) [RHEA:24793]
Step 5 of 9: imidazole glycerol-phosphate synthase (EC 4.3.2.10); glutaminase (EC 3.5.1.2). Genes: hisH (C9427_10055, A0A2T4IXN1)
  5-[(5-phospho-1-deoxy-D-ribulos-1-ylimino)methylamino]-1-(5-phospho-beta-D-ribosyl)imidazole-4-carboxamide + L-glutamine = D-erythro-1-(imidazol-4-yl)glycerol 3-phosphate + 5-amino-1-(5-phospho-beta-D-ribosyl)imidazole-4-carboxamide + L-glutamate + H(+) [RHEA:24793]
  L-glutamine + H2O = L-glutamate + NH4(+) [RHEA:15889]
Step 6 of 9: imidazoleglycerol-phosphate dehydratase (EC 4.2.1.19). Genes: hisB (C9427_10045, A0A2T4IYD6)
  D-erythro-1-(imidazol-4-yl)glycerol 3-phosphate = 3-(imidazol-4-yl)-2-oxopropyl phosphate + H2O [RHEA:11040]
Step 7 of 9: histidinol-phosphate transaminase (EC 2.6.1.9). Genes: hisC (C9427_27600, A0A2T4IN63), hisC (C9427_19495, A0A2T4IT23)
  L-histidinol phosphate + 2-oxoglutarate = 3-(imidazol-4-yl)-2-oxopropyl phosphate + L-glutamate [RHEA:23744]
Step 8 of 9: histidinol-phosphatase (EC 3.1.3.15). Genes: hisN (C9427_12935, A0A2T4IWJ2)
  L-histidinol phosphate + H2O = L-histidinol + phosphate [RHEA:14465]
Step 9 of 9: histidinol dehydrogenase (EC 1.1.1.23). Genes: hisD (C9427_06140, A0A2T4J0J8)
  L-histidinol + 2 NAD(+) + H2O = L-histidine + 2 NADH + 3 H(+) [RHEA:20641]

Not placed at a step:
Other members. Genes: hisZ (C9427_07070, A0A2T4IZW6)
